Dimethylallyl diphosphate biosynthesis in Thermocrinis ruber

Class: Isoprenoid biosynthesis. Proteins placed by automatic annotation (unreviewed entries).

Sub-pathway: dimethylallyl diphosphate from (2E)-4-hydroxy-3-methylbutenyl diphosphate
Step 1 of 1: 4-hydroxy-3-methylbut-2-enyl diphosphate reductase (EC 1.17.7.4). Genes: ispH (THERU_00045, W0DDK3)
  dimethylallyl diphosphate + 2 oxidized [2Fe-2S]-[ferredoxin] + H2O = (2E)-4-hydroxy-3-methylbut-2-enyl diphosphate + 2 reduced [2Fe-2S]-[ferredoxin] + 2 H(+) [RHEA:24825]
  isopentenyl diphosphate + 2 oxidized [2Fe-2S]-[ferredoxin] + H2O = (2E)-4-hydroxy-3-methylbut-2-enyl diphosphate + 2 reduced [2Fe-2S]-[ferredoxin] + 2 H(+) [RHEA:24488]
